Fatty acid biosynthesis in Consotaella salsifontis

Class: Lipid metabolism. Proteins placed by automatic annotation (unreviewed entries).

Member: enoyl-[acyl-carrier-protein] reductase (NADH) (EC 1.3.1.9). Genes: SAMN05428963_102340 (A0A1T4MYN4), SAMN05428963_107170 (A0A1T4RQA6)
  a 2,3-saturated acyl-[ACP] + NAD(+) = a (2E)-enoyl-[ACP] + NADH + H(+) [RHEA:10240]
Member: beta-ketoacyl-[acyl-carrier-protein] synthase III (EC 2.3.1.180). Genes: fabH (SAMN05428963_103341, A0A1T4P4V6)
  malonyl-[ACP] + acetyl-CoA + H(+) = 3-oxobutanoyl-[ACP] + CO2 + CoA [RHEA:12080]
Member: 3-hydroxyacyl-[acyl-carrier-protein] dehydratase (EC 4.2.1.59); trans-2-decenoyl-[acyl-carrier-protein] isomerase (EC 5.3.3.14). Genes: fabA (SAMN05428963_107168, A0A1T4RQ33)
  a (3R)-hydroxyacyl-[ACP] = a (2E)-enoyl-[ACP] + H2O [RHEA:13097]
  (3R)-hydroxydecanoyl-[ACP] = (2E)-decenoyl-[ACP] + H2O [RHEA:41860]
  (2E)-decenoyl-[ACP] = (3Z)-decenoyl-[ACP] [RHEA:23568]
Member: 3-oxoacyl-[acyl-carrier-protein] reductase (EC 1.1.1.100). Genes: SAMN05428963_111106 (A0A1T4SKJ0)
  a (3R)-hydroxyacyl-[ACP] + NADP(+) = a 3-oxoacyl-[ACP] + NADPH + H(+) [RHEA:17397]
Member: beta-ketoacyl-[acyl-carrier-protein] synthase I (EC 2.3.1.41); beta-ketoacyl-[acyl-carrier-protein] synthase II (EC 2.3.1.179). Genes: SAMN05428963_111108 (A0A1T4SK94)
  a fatty acyl-[ACP] + malonyl-[ACP] + H(+) = a 3-oxoacyl-[ACP] + holo-[ACP] + CO2 [RHEA:22836]
  (9Z)-hexadecenoyl-[ACP] + malonyl-[ACP] + H(+) = 3-oxo-(11Z)-octadecenoyl-[ACP] + holo-[ACP] + CO2 [RHEA:55040]
Other members. Genes: SAMN05428963_101322 (A0A1T4LQ83), acpP (SAMN05428963_111107, A0A1T4SKL9)
